# Secondary metabolism > phenolics > flavonoid biosynthesis > flavanones > chalcone isomerase

Organism: Secale cereale
Source: MapMan bin assignment (PLAZA 5.0)

Genes assigned to this bin (2):
- GWHGASIY029507
- GWHGASIY029510

Identifier: 9.2.2.3.1
Parent bin: Secondary metabolism > phenolics > flavonoid biosynthesis > flavanones
